Path2Models BMID000000141944: Glycosphingolipid biosynthesis - globo series
Organism: Magnaporthe oryzae (strain 70-15 / ATCC MYA-4617 / FGSC 8958)
2 reactions and 4 genes.
The model assigns no subsystems; reactions are grouped by the KEGG pathway of their KEGG reaction, so a group may be only a fragment of its pathway. Arrows are two-way because the pipeline did not curate directions.

reaction | equation | compartment | EC | gene rule | PMID
MNXR15589_i: Trihexosylceramide N-acetylhexosaminohydrolase | H2O + N-acetyl-beta-D-galactosaminyl-(1->3)-alpha-D-galactosyl-(1->4)-beta-D-galactosyl-(1->4)-beta-D-glucosyl-(1<->1)-ceramide <=> N-acetyl-D-galactosamine + alpha-D-galactosyl-(1->4)-beta-D-galactosyl-(1->4)-D-glucosyl-(1<->1)-ceramide | intracellular | 3.2.1.52 | MGG_09922 or MGG_12291 | -
MNXR35875_i: Trihexosylceramide galactohydrolase | lactosyl-N-acylsphingosine + D-galactopyranose <=> H2O + alpha-D-galactosyl-(1->4)-beta-D-galactosyl-(1->4)-D-glucosyl-(1<->1)-ceramide | intracellular | 3.2.1.22, 3.2.1.47 | MGG_09805 or MGG_11374 | -